Pyrimidine metabolism in Pseudomonas aestusnigri VGXO14
Subsystem of EMBL GEMs Pseudomonas aestusnigri VGXO14, a genome-scale metabolic model of Pseudomonas aestusnigri VGXO14. It holds 3 reactions and 2 genes.
The model file names no subsystems; reactions are grouped by the subsystem or pathway that their identifiers have in BiGG, VMH, KEGG or MetaCyc, so a group may be only a fragment of its pathway.

reaction | equation | compartment | EC | gene rule | PMID
DCTPD2: DCTP deaminase | CTP + H+ + H2O => Ammonium + UTP | cytosol | 3.5.4.13 | dcd | -
NTP7: Nucleoside-triphosphatase (UTP) | H2O + UTP => H+ + Phosphate + UDP | cytosol | 3.6.1.5 | WP_088275495.1 | -
PYK5: Pyruvate kinase(5) | H+ + IDP + Phosphoenolpyruvate => ITP + Pyruvate | cytosol | 2.7.1.40 | - | -

Genes: dcd, WP_088275495.1